L-tyrosine biosynthesis in Nocardioides jejuensis

Class: Amino-acid biosynthesis. Proteins placed by automatic annotation (unreviewed entries).

Sub-pathway: (4-hydroxyphenyl)pyruvate from prephenate (NAD(+) route)
Step 1 of 1: prephenate dehydrogenase (EC 1.3.1.12). Genes: EPD65_11245 (A0A4R1C0A8)
  prephenate + NAD(+) = 3-(4-hydroxyphenyl)pyruvate + CO2 + NADH [RHEA:13869]
